Isopentenyl diphosphate biosynthesis via mevalonate pathway in Aspergillus ochraceoroseus

Class: Isoprenoid biosynthesis. Proteins placed by automatic annotation (unreviewed entries).

Sub-pathway: isopentenyl diphosphate from (R)-mevalonate
Step 1 of 3: mevalonate kinase (EC 2.7.1.36). Genes: AOCH_003508 (A0A0F8USW3)
  (R)-mevalonate + ATP = (R)-5-phosphomevalonate + ADP + H(+) [RHEA:17065]
Step 2 of 3: phosphomevalonate kinase (EC 2.7.4.2). Genes: AOCH_000242 (A0A0F8UB97)
  (R)-5-phosphomevalonate + ATP = (R)-5-diphosphomevalonate + ADP [RHEA:16341]
Step 3 of 3: diphosphomevalonate decarboxylase (EC 4.1.1.33). Genes: AOCH_006190 (A0A0F8UYP1)
  (R)-5-diphosphomevalonate + ATP = isopentenyl diphosphate + ADP + CO2 + phosphate [RHEA:23732]
